Glycerophospholipid metabolism in unclassified Gemmiger (metagenomic species pangenome msp_0953)
Subsystem of Gut microbiome atlas model msp_0953, a genome-scale metabolic model of unclassified Gemmiger (metagenomic species pangenome msp_0953). It holds 6 reactions.
The model file names no subsystems; reactions are grouped by the subsystem or pathway that their identifiers have in BiGG, VMH, KEGG or MetaCyc, so a group may be only a fragment of its pathway.

- CTP + 1,2-diacyl-sn-glycerol 3-phosphate ⇌ PPi + CDP-diacylglycerol in the cytosol. CTP:phosphatidate cytidyltransferase (EC 2.7.7.41), no gene assigned.
- Glycerol-3-phosphate + CDP-diacylglycerol → CMP + Phosphatidylglycerophosphate in the cytosol. CDPdiacylglycerol:sn-glycerol-3-phosphate 3-phosphatidyltransferase (EC 2.7.8.5), no gene assigned.
- CDP-diacylglycerol + Phosphatidylglycerol → CMP + Cardiolipin in the cytosol. rxn06081 (EC 2.7.8.-), no gene assigned.
- 2 Phosphatidylglycerol ⇌ Glycerol + Cardiolipin in the cytosol. cardiolipin synthase (EC 2.7.8.-), no gene assigned.
- NADH + H+ + Glycerone-phosphate → NAD + Glycerol-3-phosphate in the cytosol. sn-Glycerol-3-phosphate:NAD+ 2-oxidoreductase (EC 1.1.1.8, 1.1.1.94, 1.1.1.261), no gene assigned.
- FAD + Glycerol-3-phosphate ⇌ Glycerone-phosphate + FADH2 in the cytosol. sn-Glycerol-3-phosphate:(acceptor) 2-oxidoreductase (EC 1.1.99.5), no gene assigned.